Chlorophyll biosynthesis in Kingdonia uniflora

Class: Porphyrin-containing compound metabolism. Proteins placed by automatic annotation (unreviewed entries).

Member: protochlorophyllide reductase (EC 1.3.1.33). Genes: GIB67_028411 (A0A7J7MHX2), GIB67_003853 (A0A7J7NY72)
  chlorophyllide a + NADP(+) = protochlorophyllide a + NADPH + H(+) [RHEA:11132]
Member: magnesium chelatase (EC 6.6.1.1). Genes: GIB67_039311 (A0A7J7MMG5)
  protoporphyrin IX + Mg(2+) + ATP + H2O = Mg-protoporphyrin IX + ADP + phosphate + 3 H(+) [RHEA:13961]
Member: glutamate-1-semialdehyde 2,1-aminomutase (EC 5.4.3.8). Genes: GIB67_041820 (A0A7J7L5Q8), GIB67_009433 (A0A7J7N3B8)
  (S)-4-amino-5-oxopentanoate = 5-aminolevulinate [RHEA:14265]
Member: magnesium-protoporphyrin IX monomethyl ester (oxidative) cyclase (EC 1.14.13.81). Genes: GIB67_024731 (A0A7J7N9R0)
  Mg-protoporphyrin IX 13-monomethyl ester + 3 NADPH + 3 O2 + 2 H(+) = 3,8-divinyl protochlorophyllide a + 3 NADP(+) + 5 H2O [RHEA:33235]
Member: 3,8-divinyl protochlorophyllide a 8-vinyl-reductase (NADPH) (EC 1.3.1.75). Genes: GIB67_042923 (A0A7J7P2U8)
  protochlorophyllide a + NADP(+) = 3,8-divinyl protochlorophyllide a + NADPH + H(+) [RHEA:48884]
Other members. Genes: GIB67_016256 (A0A7J7LM50), GIB67_021941 (A0A7J7MSI3), GIB67_028559 (A0A7J7NVE5)
